# Enzyme classification > EC_1 oxidoreductases > EC_1.17 oxidoreductase acting on CH or CH2 group

Organism: Avicennia marina
Source: MapMan bin assignment (PLAZA 5.0)

Genes assigned to this bin (1):
- MSTRG.3172

Identifier: 50.1.16
Parent bin: Enzyme classification > EC_1 oxidoreductases
